Organism: Chryseobacterium pennipullorum. Proteins placed by automatic annotation (unreviewed entries).

Sub-pathway: glycine from L-threonine
Step 2 of 2: glycine C-acetyltransferase (EC 2.3.1.29). Genes: kbl (DRF67_09455, A0A3D9B279)
  glycine + acetyl-CoA = (2S)-2-amino-3-oxobutanoate + CoA [RHEA:20736]

Pathway: L-threonine degradation via oxydo-reductase pathway (amino-acid degradation) in Chryseobacterium pennipullorum.
